Pathway: Cadherin signaling - Carassius auratus (goldfish) (part 2 of 2)
KEGG pathway caua04519
Organism: Carassius auratus (goldfish) (Eukaryotes > Animals > Fishes > Cypriniformes)
Projected from a reference pathway through KEGG orthologs, so not all of it need apply to this organism.

Genes
- gabra5 (113050527): gamma-aminobutyric acid receptor subunit alpha [K05175]
- gabra2a (113057085): gamma-aminobutyric acid receptor subunit alpha [K05175]
- 113057856: gamma-aminobutyric acid receptor subunit alpha [K05175]
- 113063814: gamma-aminobutyric acid receptor subunit alpha [K05175]
- 113063817: gamma-aminobutyric acid receptor subunit alpha [K05175]
- gabra3 (113063860): gamma-aminobutyric acid receptor subunit alpha [K05175]
- 113068817: gamma-aminobutyric acid receptor subunit alpha [K05175]
- 113074962: gamma-aminobutyric acid receptor subunit alpha [K05175]
- 113074963: gamma-aminobutyric acid receptor subunit alpha [K05175]
- 113091484: gamma-aminobutyric acid receptor subunit alpha [K05175]
- 113112826: gamma-aminobutyric acid receptor subunit alpha [K05175]
- 113113781: gamma-aminobutyric acid receptor subunit alpha [K05175]
- 113113782: gamma-aminobutyric acid receptor subunit alpha [K05175]
- 113114324: gamma-aminobutyric acid receptor subunit alpha [K05175]
- 113038228: gamma-aminobutyric acid receptor subunit beta [K05181]
- 113050526: gamma-aminobutyric acid receptor subunit beta [K05181]
- gabrb1 (113057081): gamma-aminobutyric acid receptor subunit beta [K05181]
- gabrb2a (113057855): gamma-aminobutyric acid receptor subunit beta [K05181]
- 113063818: gamma-aminobutyric acid receptor subunit beta [K05181]
- 113091483: gamma-aminobutyric acid receptor subunit beta [K05181]
- 113112827: gamma-aminobutyric acid receptor subunit beta [K05181]
- 113114323: gamma-aminobutyric acid receptor subunit beta [K05181]
- 113107807: gamma-aminobutyric acid receptor subunit delta [K05184]
- gabrd (113107877): gamma-aminobutyric acid receptor subunit delta [K05184]
- 113038225: gamma-aminobutyric acid receptor subunit gamma [K05186]
- gabrg3 (113050528): gamma-aminobutyric acid receptor subunit gamma [K05186]
- gabrg1 (113057083): gamma-aminobutyric acid receptor subunit gamma [K05186]
- gabrg2 (113063813): gamma-aminobutyric acid receptor subunit gamma [K05186]
- 113101788: gamma-aminobutyric acid receptor subunit gamma [K05186]
- 113112829: gamma-aminobutyric acid receptor subunit gamma [K05186]
- 113057703: gamma-aminobutyric acid receptor subunit pi [K05189]
- 113057741: gamma-aminobutyric acid receptor subunit pi [K05189]
- 113074319: gamma-aminobutyric acid receptor subunit pi [K05189]
- 113080249: gamma-aminobutyric acid receptor subunit pi [K05189]
- gabrz (113111471): gamma-aminobutyric acid receptor subunit pi [K05189]
- 113112315: gamma-aminobutyric acid receptor subunit pi [K05189]
- 113113898: gamma-aminobutyric acid receptor subunit pi [K05189]
- 113037871: gamma-aminobutyric acid receptor subunit rho [K05190]
- 113037872: gamma-aminobutyric acid receptor subunit rho [K05190]
- 113042489: gamma-aminobutyric acid receptor subunit rho [K05190]
- gabrr3a (113054472): gamma-aminobutyric acid receptor subunit rho [K05190]
- 113060407: gamma-aminobutyric acid receptor subunit rho [K05190]
- 113060726: gamma-aminobutyric acid receptor subunit rho [K05190]
- 113062765: gamma-aminobutyric acid receptor subunit rho [K05190]
- 113065953: gamma-aminobutyric acid receptor subunit rho [K05190]
- 113078782: gamma-aminobutyric acid receptor subunit rho [K05190]
- 113099659: gamma-aminobutyric acid receptor subunit rho [K05190]
- 113116926: gamma-aminobutyric acid receptor subunit rho [K05190]
- 113038310: gamma-aminobutyric acid receptor subunit theta [K05192]
- 113063861: gamma-aminobutyric acid receptor subunit theta [K05192]
- 113051299: B-cadherin-like isoform X1 [K05689]
- 113106334: B-cadherin-like [K05689]
- 113106335: B-cadherin-like [K05689]
- 113118000: B-cadherin-like [K05689]
- ctnna1 (113057610): catenin alpha-1 [K05691]
- 113078557: catenin alpha-2-like [K05691]
- 113081384: catenin alpha-2-like [K05691]
- 113083699: catenin alpha-2 [K05691]
- 113093272: catenin alpha-2-like [K05691]
- ctnna2 (113109439): catenin alpha-2 isoform X1 [K05691]
- 113113878: catenin alpha-1-like [K05691]
- 113044540: actin, cytoplasmic 1 [K05692]
- 113049232: actin, cytoplasmic 1 [K05692]
- actb2 (113078077): actin, cytoplasmic 1 [K05692]
- 113092685: actin, cytoplasmic 1 [K05692]
- 113056784: alpha-actinin-1-like isoform X1 [K05699]
- 113058769: alpha-actinin-4 isoform X1 [K05699]
- 113058951: alpha-actinin-4-like [K05699]
- 113112482: alpha-actinin-1 isoform X1 [K05699]
- 113114716: alpha-actinin-4-like isoform X1 [K05699]
- 113055776: vinculin-like isoform X1 [K05700]
- 113055786: vinculin-like [K05700]
- vcla (113056973): vinculin isoform X1 [K05700]
- 113081399: vinculin-like isoform X1 [K05700]
- 113111381: vinculin isoform X1 [K05700]
- 113112552: vinculin-like isoform X1 [K05700]
- 113043481: tight junction protein ZO-1-like isoform X1 [K05701]
- 113051534: tight junction protein ZO-1-like isoform X1 [K05701]
- 113067044: tight junction protein ZO-1-like isoform X1 [K05701]
- tjp1a (113105952): tight junction protein ZO-1-like isoform X1 [K05701]
- 113059175: focal adhesion kinase 1-like isoform X1 [K05725; EC 2.7.10.2]
- ptk2aa (113062549): focal adhesion kinase 1-like isoform X1 [K05725; EC 2.7.10.2]
- 113079404: focal adhesion kinase 1-like isoform X1 [K05725; EC 2.7.10.2]
- ptk2ab (113116086): focal adhesion kinase 1-like isoform X1 [K05725; EC 2.7.10.2]
- 113119735: focal adhesion kinase 1-like isoform X1 [K05725; EC 2.7.10.2]
- 113119742: focal adhesion kinase 1-like isoform X1 [K05725; EC 2.7.10.2]
- 113076896: rho GTPase-activating protein 35-like [K05732]
- 113050532: cytoplasmic FMR1-interacting protein 1 homolog [K05749]
- 113057729: cytoplasmic FMR1-interacting protein 2-like [K05749]
- 113101627: cytoplasmic FMR1-interacting protein 1 homolog isoform X1 [K05749]
- cyfip2 (113113908): cytoplasmic FMR1-interacting protein 2 isoform X1 [K05749]
- nckap1 (113108313): nck-associated protein 1 isoform X1 [K05750]
- 113050855: abl interactor 2-like isoform X1 [K05751]
- abi2a (113108859): abl interactor 2 isoform X1 [K05751]
- 113068569: wiskott-Aldrich syndrome protein family member 1-like isoform X1 [K05753]
- 113045809: actin-related protein 2/3 complex subunit 5-like [K05754]
- 113049277: actin-related protein 2/3 complex subunit 5-like protein [K05754]
- 113062961: actin-related protein 2/3 complex subunit 5-like [K05754]
- arpc5la (113070750): actin-related protein 2/3 complex subunit 5-like protein [K05754]
- 113075280: actin-related protein 2/3 complex subunit 5-like protein [K05754]
- 113107398: actin-related protein 2/3 complex subunit 5-like protein [K05754]
- 113116280: actin-related protein 2/3 complex subunit 5-like isoform X1 [K05754]
- 113116292: actin-related protein 2/3 complex subunit 5-like [K05754]
- arpc5b (113120748): actin-related protein 2/3 complex subunit 5-like [K05754]
- 113050403: actin-related protein 2/3 complex subunit 4-like [K05755]
- 113055178: actin-related protein 2/3 complex subunit 4-like [K05755]
- 113095027: actin-related protein 2/3 complex subunit 4-like [K05755]
- 113111004: actin-related protein 2/3 complex subunit 4 [K05755]
- arpc4l (113111009): actin-related protein 2/3 complex subunit 4 [K05755]
- arpc3 (113038700): actin-related protein 2/3 complex subunit 3-like [K05756]
- 113064329: actin-related protein 2/3 complex subunit 3 [K05756]
- 113070006: actin-related protein 2/3 complex subunit 3 [K05756]
- 113042491: actin-related protein 2/3 complex subunit 1A-like [K05757]
- 113042498: actin-related protein 2/3 complex subunit 1B-like [K05757]
- 113042665: actin-related protein 2/3 complex subunit 1A-like [K05757]
- 113048399: actin-related protein 2/3 complex subunit 1A-like [K05757]
- 113048408: LOW QUALITY PROTEIN: actin-related protein 2/3 complex subunit 1B-like [K05757]
- 113085602: actin-related protein 2/3 complex subunit 1A [K05757]
- 113085603: actin-related protein 2/3 complex subunit 1B-like [K05757]
- 113091972: actin-related protein 2/3 complex subunit 1B-like [K05757]
- 113091974: actin-related protein 2/3 complex subunit 1A [K05757]
- 113052961: actin-related protein 2/3 complex subunit 2-like [K05758]
- 113108282: actin-related protein 2/3 complex subunit 2 [K05758]
- 113060836: protein-tyrosine kinase 2-beta-like isoform X1 [K05871; EC 2.7.10.2]
- 113091776: protein-tyrosine kinase 2-beta-like [K05871; EC 2.7.10.2]
- 113097198: protein-tyrosine kinase 2-beta-like [K05871; EC 2.7.10.2]
- 113117730: protein-tyrosine kinase 2-beta-like [K05871; EC 2.7.10.2]
- 113121041: protein-tyrosine kinase 2-beta-like [K05871; EC 2.7.10.2]
- 113121042: protein-tyrosine kinase 2-beta-like [K05871; EC 2.7.10.2]
- 113060652: MAGUK p55 subfamily member 5-A-like [K06091]
- 113068499: MAGUK p55 subfamily member 5-A-like [K06091]
- 113088011: MAGUK p55 subfamily member 5-A-like [K06091]
- pals1a (113117272): MAGUK p55 subfamily member 5-A [K06091]
- pals1b (113120570): MAGUK p55 subfamily member 5-A-like [K06091]
- 113044265: multiple PDZ domain protein-like [K06095]
- amotl2b (113045822): angiomotin-like 2a [K06104]
- 113045189: nicastrin-like [K06171]
- 113046385: serine\/threonine-protein phosphatase alpha-2 isoform-like [K06269; EC 3.1.3.16]
- 113047041: serine\/threonine-protein phosphatase alpha-2 isoform [K06269; EC 3.1.3.16]
- 113051254: serine\/threonine-protein phosphatase PP1-beta catalytic subunit-like [K06269; EC 3.1.3.16]
- ppp1cc (113070142): serine\/threonine-protein phosphatase PP1-gamma catalytic subunit B [K06269; EC 3.1.3.16]
- 113070289: serine\/threonine-protein phosphatase PP1-gamma catalytic subunit B-like [K06269; EC 3.1.3.16]
- 113070852: serine\/threonine-protein phosphatase PP1-gamma catalytic subunit B-like [K06269; EC 3.1.3.16]
- 113072472: serine\/threonine-protein phosphatase alpha-2 isoform-like [K06269; EC 3.1.3.16]
- 113072505: serine\/threonine-protein phosphatase PP1-beta catalytic subunit-like [K06269; EC 3.1.3.16]
- 113095793: serine\/threonine-protein phosphatase PP1-beta catalytic subunit-like [K06269; EC 3.1.3.16]
- 113106537: serine\/threonine-protein phosphatase PP1-beta catalytic subunit [K06269; EC 3.1.3.16]
- 113112115: serine\/threonine-protein phosphatase alpha-2 isoform-like [K06269; EC 3.1.3.16]
- 113117436: serine\/threonine-protein phosphatase PP1-beta catalytic subunit-like [K06269; EC 3.1.3.16]
- 113054796: vasodilator-stimulated phosphoprotein-like [K06274]
- 113061848: vasodilator-stimulated phosphoprotein-like isoform X1 [K06274]
- 113110092: vasodilator-stimulated phosphoprotein-like isoform X1 [K06274]
- 113110126: vasodilator-stimulated phosphoprotein-like isoform X1 [K06274]
- vaspb (113118593): vasodilator-stimulated phosphoprotein-like isoform X1 [K06274]
- 113051571: cadherin-5-like isoform X1 [K06533]
- 113106188: cadherin-5-like [K06533]
- 113051723: 14-3-3 protein epsilon-like [K06630]
- 113058475: 14-3-3 protein epsilon-like isoform X1 [K06630]
- ywhae2 (113106398): 14-3-3 protein epsilon-like isoform X1 [K06630]
- ywhae1 (113115032): 14-3-3 protein epsilon isoform X1 [K06630]
- 113040149: disintegrin and metalloproteinase domain-containing protein 10-like [K06704; EC 3.4.24.81]
- 113040165: disintegrin and metalloproteinase domain-containing protein 10-like isoform X1 [K06704; EC 3.4.24.81]
- 113042957: disintegrin and metalloproteinase domain-containing protein 10-like [K06704; EC 3.4.24.81]
- 113042958: disintegrin and metalloproteinase domain-containing protein 10-like [K06704; EC 3.4.24.81]
- 113051523: disintegrin and metalloproteinase domain-containing protein 10-like [K06704; EC 3.4.24.81]
- 113051912: disintegrin and metalloproteinase domain-containing protein 10-like isoform X1 [K06704; EC 3.4.24.81]
- 113067144: disintegrin and metalloproteinase domain-containing protein 10-like isoform X1 [K06704; EC 3.4.24.81]
- adam10a (113105935): disintegrin and metalloproteinase domain-containing protein 10-like isoform X1 [K06704; EC 3.4.24.81]
- zmp:0000000625 (113046198): cadherin-2-like [K06736]
- 113063266: cadherin-2-like [K06736]
- 113121059: cadherin-2 [K06736]
- cdh4 (113055246): cadherin-4-like [K06797]
- 113110603: LOW QUALITY PROTEIN: cadherin-4-like [K06797]
- 113045552: cadherin-6-like [K06798]
- 113061423: cadherin-7-like [K06799]
- 113069741: cadherin-7-like [K06799]
- cdh7a (113080574): cadherin-7-like [K06799]
- 113051697: cadherin-8-like isoform X1 [K06800]
- 113106186: cadherin-8-like [K06800]
- cdh10a (113045551): cadherin-10-like [K06802]
- 113055911: cadherin-10-like [K06802]
- 113071171: cadherin-10-like [K06802]
- 113071338: cadherin-12-like [K06802]
- 113074892: cadherin-10-like [K06802]
- 113080346: cadherin-12-like [K06802]
- 113094791: cadherin-10-like [K06802]
- 113098286: cadherin-10-like [K06802]
- 113051700: cadherin-11-like [K06803]
- 113106187: cadherin-11-like [K06803]
- cdh12a (113045550): cadherin-12-like [K06804]
- 113055912: cadherin-12-like [K06804]
- 113068969: cadherin-12-like [K06804]
- 113069348: cadherin-12-like [K06804]
- 113094796: cadherin-12-like [K06804]
- 113055913: cadherin-18-like isoform X1 [K06805]
- 113076338: cadherin-18-like [K06805]
- 113099043: cadherin-18-like [K06805]
- 113093301: cadherin-13-like [K06808]
- cdh13 (113118241): cadherin-13-like isoform X1 [K06808]
- 113051865: cadherin-15-like [K06809]
- cdh15 (113106350): cadherin-15 isoform X1 [K06809]
- 113051585: cadherin-17-like [K06810]
- 113106199: cadherin-17-like [K06810]
- 113059837: cadherin-17-like [K06811]
- 113116641: cadherin-17-like [K06811]
- 113050204: cadherin-22-like [K06812]
- 113087626: cadherin-22-like [K06812]
- cdh22 (113101804): cadherin-22 [K06812]
- cdh23 (113092344): cadherin-23-like [K06813]
- 113112423: cadherin-23-like [K06813]
- 113052773: inhibitor of nuclear factor kappa-B kinase subunit beta-like isoform X1 [K07209; EC 2.7.11.10]
- ikbkb (113106968): inhibitor of nuclear factor kappa-B kinase subunit beta-like [K07209; EC 2.7.11.10]
- 113069111: inhibitor of nuclear factor kappa-B kinase subunit gamma [K07210]
- 113094667: inhibitor of nuclear factor kappa-B kinase subunit gamma [K07210]
- 113060742: gap junction alpha-1 protein-like [K07372]
- 113075897: gap junction alpha-1 protein-like [K07372]
- 113086596: gap junction alpha-1 protein-like [K07372]
- 113091731: gap junction alpha-1 protein-like [K07372]
- 113094920: gap junction alpha-1 protein-like [K07372]
- gja1b (113120695): gap junction alpha-1 protein [K07372]
- 113037957: desmoglein-2-like [K07597]
- 113039686: desmoglein-2-like isoform X1 [K07597]
- dsg2l (113046145): desmoglein-2-like isoform X1 [K07597]
- dsg2.2 (113062702): desmoglein-2-like [K07597]
- 113063268: desmoglein-3-like [K07597]
- 113121062: desmoglein-2-like [K07597]
- 113121063: desmoglein-2-like [K07597]
- 113063267: desmocollin-3-like isoform X1 [K07601]
- 113121061: desmocollin-2-like [K07601]
- 113041110: keratin, type I cytoskeletal 18 [K07604]
- krt1-c5 (113049682): keratin, type I cytoskeletal 18-like [K07604]
- 113050357: keratin, type I cytoskeletal 18-like [K07604]
- 113054081: keratin, type I cytoskeletal 18-like [K07604]
- 113055038: keratin, type I cytoskeletal 13-like isoform X1 [K07604]
- 113055040: keratin, type I cytoskeletal 19-like [K07604]
- 113055041: keratin, type I cytoskeletal 19-like [K07604]
- krt15 (113055042): keratin, type I cytoskeletal 50 kDa-like [K07604]
- krt98 (113055043): keratin, type I cytoskeletal 13-like [K07604]
- 113055688: keratin, type I cytoskeletal 19-like [K07604]
- 113061997: keratin, type I cytoskeletal 13-like [K07604]
- 113062024: keratin, type I cytoskeletal 13-like [K07604]
- 113062025: keratin, type I cytoskeletal 13-like [K07604]
- 113062421: keratin, type I cytoskeletal 13-like isoform X1 [K07604]
- 113062422: keratin, type I cytoskeletal 13-like [K07604]
- 113062423: keratin, type I cytoskeletal 13-like [K07604]
- 113062424: keratin, type I cytoskeletal 13-like [K07604]
- 113062426: keratin, type I cytoskeletal 13-like [K07604]
- 113062643: keratin, type I cytoskeletal 13-like isoform X1 [K07604]
- 113062644: keratin, type I cytoskeletal 13-like isoform X1 [K07604]
- 113062645: keratin, type I cytoskeletal 13-like isoform X1 [K07604]
- 113064768: keratin, type I cytoskeletal 19-like [K07604]
- 113074357: keratin, type I cytoskeletal 47 kDa-like isoform X1 [K07604]
- 113079564: keratin, type I cytoskeletal 18-like [K07604]
- 113080505: keratin, type I cytoskeletal 47 kDa-like [K07604]
- 113080990: keratin, type I cytoskeletal 19-like [K07604]
- 113080994: keratin, type I cytoskeletal 19-like [K07604]
- 113092494: keratin, type I cytoskeletal 18 [K07604]
- krt18b (113094231): keratin, type I cytoskeletal 18-like [K07604]
- 113099717: keratin, type I cytoskeletal 19-like [K07604]
- 113099738: keratin, type I cytoskeletal 19-like [K07604]
- 113108279: keratin, type I cytoskeletal 18-like isoform X1 [K07604]
- 113109691: keratin, type I cytoskeletal 18-like [K07604]
- 113110539: keratin, type I cytoskeletal 42-like [K07604]
- 113110662: keratin, type I cytoskeletal 19-like [K07604]
- 113110663: keratin, type I cytoskeletal 19-like [K07604]
- 113110665: keratin, type I cytoskeletal 15-like [K07604]
- 113110793: keratin, type I cytoskeletal 19-like [K07604]
- 113110795: keratin, type I cytoskeletal 50 kDa [K07604]
- 113110796: keratin, type I cytoskeletal 50 kDa-like [K07604]
- 113111314: keratin, type I cytoskeletal 19-like [K07604]
- 113111316: keratin, type I cytoskeletal 13-like [K07604]
- 113111323: keratin, type I cytoskeletal 42-like [K07604]
- 113111324: keratin, type I cytoskeletal 19-like [K07604]
- 113119638: keratin, type I cytoskeletal 13-like isoform X1 [K07604]
- 113119645: keratin, type I cytoskeletal 13-like [K07604]
- 113119804: keratin, type I cytoskeletal 50 kDa-like [K07604]
- 113119806: keratin, type I cytoskeletal 13-like isoform X1 [K07604]
- 113119807: keratin, type I cytoskeletal 50 kDa-like [K07604]
- 113119809: keratin, type I cytoskeletal 50 kDa-like [K07604]
- 113119877: keratin, type I cytoskeletal 13-like [K07604]
- 113119879: keratin, type I cytoskeletal 13-like [K07604]
- 113119888: keratin, type I cytoskeletal 13-like [K07604]
- 113119889: keratin, type I cytoskeletal 13-like [K07604]
- 113119890: keratin, type I cytoskeletal 13-like [K07604]
- 113119891: keratin, type I cytoskeletal 13-like [K07604]
- 113039397: keratin, type II cytoskeletal 8-like [K07605]
- 113040384: keratin, type II cytoskeletal 8-like [K07605]
- krt8 (113041111): intermediate filament protein ON3-like [K07605]
- krt5 (113041112): keratin, type II cytoskeletal 8-like [K07605]
- 113050356: intermediate filament protein ON3-like [K07605]
- 113080115: keratin, type II cytoskeletal 8-like [K07605]
- 113080565: keratin, type II cytoskeletal cochleal-like isoform X1 [K07605]
- 113081337: keratin, type II cytoskeletal 8-like [K07605]
- 113092483: intermediate filament protein ON3 [K07605]
- 113092492: intermediate filament protein ON3-like [K07605]
- krt4 (113094208): intermediate filament protein ON3-like [K07605]
- 113100979: keratin, type II cytoskeletal cochleal-like isoform X1 [K07605]
- 113107920: keratin, type II cytoskeletal 8-like [K07605]
- 113042543: vimentin [K07606]
- 113042562: vimentin [K07606]
- 113045039: vimentin beta [K07606]
- 113045354: vimentin A2-like isoform X1 [K07606]
- 113076489: vimentin-like [K07606]
- 113079941: vimentin A2 [K07606]
- 113080763: vimentin-like [K07606]
- 113097701: vimentin-like [K07606]
- viml (113113180): vimentin A2-like [K07606]
- vimr2 (113113918): desmin-like isoform X1 [K07606]
- 113050775: desmin-like [K07610]
- 113053569: desmin-like isoform X1 [K07610]
- 113056294: desmin-like isoform X1 [K07610]
- 113058366: desmin-like isoform X1 [K07610]
- 113071857: desmin-like isoform X1 [K07610]
- 113078658: desmin-like [K07610]
- desmb (113093784): desmin-like isoform X1 [K07610]
- 113095709: desmin-like isoform X1 [K07610]
- 113100080: desmin-like [K07610]
- 113108885: desmin-like [K07610]
- 113116817: glial fibrillary acidic protein-like [K07610]
- 113043474: GTPase KRas [K07827]
- 113043560: GTPase KRas [K07827]
- 113046915: GTPase KRas [K07827]
- 113067076: GTPase KRas [K07827]
- nras (113071752): GTPase NRas [K07828]
- 113083541: GTPase NRas-like [K07828]
- 113106980: GTPase NRas-like [K07828]
- 113045725: ras-related protein R-Ras-like [K07830]
- 113047256: ras-related protein R-Ras-like [K07830]
- rras2 (113049467): ras-related protein R-Ras2 [K07830]
- 113052020: ras-related protein R-Ras2 [K07830]
- 113053213: Ras-related protein M-Ras [K07831]
- mrasb (113064769): Ras-related protein M-Ras [K07831]
- 113076076: Ras-related protein M-Ras [K07831]
- 113077641: Ras-related protein M-Ras [K07831]
- 113099721: Ras-related protein M-Ras [K07831]
- mrasa (113108673): Ras-related protein M-Ras [K07831]
- 113042869: Ras-related C3 botulinum toxin substrate 2 [K07860]
- 113047007: Ras-related C3 botulinum toxin substrate 2 [K07860]
- 113042680: Ras-related C3 botulinum toxin substrate 3 [K07861]
- rac3b (113056438): Ras-related C3 botulinum toxin substrate 3 [K07861]
- 113098972: Ras-related C3 botulinum toxin substrate 3 [K07861]
- 113102919: Ras-related C3 botulinum toxin substrate 3 [K07861]
- 113112072: Ras-related C3 botulinum toxin substrate 3 [K07861]
- lats1 (113037670): serine\/threonine-protein kinase LATS1 [K08791; EC 2.7.11.1]
- 113053397: serine\/threonine-protein kinase LATS2-like [K08791; EC 2.7.11.1]
- 113071894: LOW QUALITY PROTEIN: serine\/threonine-protein kinase LATS2-like [K08791; EC 2.7.11.1]
- 113073101: serine\/threonine-protein kinase LATS1-like [K08791; EC 2.7.11.1]
- 113108789: serine\/threonine-protein kinase LATS2-like [K08791; EC 2.7.11.1]
- 113078526: casein kinase I isoform X1 [K08957; EC 2.7.11.1]
- 113114136: casein kinase I isoform X1 [K08957; EC 2.7.11.1]
- 113041028: transcriptional enhancer factor TEF-5-like isoform X1 [K09448]
- 113043019: transcriptional enhancer factor TEF-3-like isoform X1 [K09448]
- 113104398: transcriptional enhancer factor TEF-5-like isoform X1 [K09448]
- 113055044: junction plakoglobin-like [K10056]
- 113062412: junction plakoglobin-like [K10056]
- 113062647: junction plakoglobin-like [K10056]
- 113110767: junction plakoglobin-like [K10056]
- 113119812: junction plakoglobin-like [K10056]
- 113119864: junction plakoglobin-like [K10056]
- 113049075: LOW QUALITY PROTEIN: unconventional myosin-Ic-like [K10356]
- myo1hb (113049270): unconventional myosin-Ih-like isoform X1 [K10356]
- 113051528: LOW QUALITY PROTEIN: unconventional myosin-Ie-like [K10356]
- 113051904: unconventional myosin-Ie-like [K10356]
- 113053449: unconventional myosin-Ib-like isoform X1 [K10356]
- 113058527: unconventional myosin-Ic-like isoform X1 [K10356]
- 113059745: unconventional myosin-Ie-like [K10356]
- 113059760: unconventional myosin-Ie-like [K10356]
- 113068240: unconventional myosin-Ig-like [K10356]
- 113069917: unconventional myosin-If-like [K10356]
- 113074336: unconventional myosin-Id-like [K10356]
- 113076937: unconventional myosin-Ic-like isoform X1 [K10356]
- 113087581: unconventional myosin-Ih-like [K10356]
- myo1ha (113096075): unconventional myosin-Ih-like [K10356]
- myo1ea (113105942): unconventional myosin-Ie-like isoform X1 [K10356]
- 113107246: unconventional myosin-If-like isoform X1 [K10356]
- myo1b (113109044): unconventional myosin-Ib isoform X1 [K10356]
- myo1d (113111495): unconventional myosin-Id-like [K10356]
- 113114880: unconventional myosin-Ic-like isoform X1 [K10356]
- 113115973: unconventional myosin-Ie-like [K10356]
- myo1g (113119228): unconventional myosin-Ig-like [K10356]
- 113038626: unconventional myosin-VIIa-like [K10359]
- myo7aa (113061432): unconventional myosin-VIIa isoform X1 [K10359]
- myo7ab (113064267): unconventional myosin-VIIa-like [K10359]
- 113071633: formin-1-like [K10367]
- 113117767: formin-like isoform X1 [K10367]
- 113120873: LOW QUALITY PROTEIN: formin-like [K10367]
- 113039870: desmoplakin-like isoform X1 [K10381]
- dspa (113046128): desmoplakin-like isoform X1 [K10381]
- 113068547: desmoplakin-like isoform X1 [K10381]
- 113120559: desmoplakin-like isoform X1 [K10381]
- pkp1a (113041029): plakophilin-1-like [K10387]
- 113050148: plakophilin-1-like [K10387]
- 113070259: plakophilin-1-like [K10387]
- pkp1b (113104475): plakophilin-1-like isoform X1 [K10387]
- 113050233: 14-3-3 protein beta\/alpha-A [K16197]
- 113059726: 14-3-3 protein beta\/alpha-A-like [K16197]
- ywhaqb (113060625): 14-3-3 protein zeta\/delta [K16197]
- 113062865: 14-3-3 protein beta\/alpha-1-like [K16197]
- 113063114: 14-3-3 protein beta\/alpha-1-like [K16197]
- 113068277: 14-3-3 protein beta\/alpha-A-like [K16197]
- ywhabb (113070686): 14-3-3 protein beta\/alpha-B [K16197]
- 113079751: 14-3-3 protein beta\/alpha-A-like [K16197]
- 113103384: 14-3-3 protein beta\/alpha-A [K16197]
- 113107327: 14-3-3 protein beta\/alpha-B-like [K16197]
- 113116718: 14-3-3 protein zeta-like [K16197]
- 113117372: 14-3-3 protein zeta-like [K16197]
- 113117373: 14-3-3 protein zeta-like [K16197]
- ywhaz (113119189): 14-3-3 protein beta\/alpha-A-like [K16197]
- 113120867: 14-3-3 protein zeta-like [K16197]
- 113054153: 14-3-3 protein gamma-like [K16198]
- 113058288: 14-3-3 protein gamma-1 [K16198]
- ywhag1 (113068051): 14-3-3 protein gamma-1-like [K16198]
- 113073417: 14-3-3 protein gamma-1-like [K16198]
- ywhah (113110421): 14-3-3 protein gamma-like [K16198]
- ywhag2 (113115230): 14-3-3 protein gamma-B [K16198]
- 113054237: protocadherin alpha-C2-like [K16493]
- 113067284: protocadherin alpha-C2-like isoform X1 [K16493]
- 113093105: protocadherin alpha-C2-like isoform X1 [K16493]
- 113113620: protocadherin alpha-C2-like isoform X1 [K16493]
- 113093108: protocadherin beta-16-like [K16494]
- 113113627: protocadherin beta-16-like [K16495]
- 113113629: protocadherin beta-15-like [K16495]
- 113054233: protocadherin gamma-C5-like isoform X1 [K16497]
- 113109734: protocadherin gamma-C5-like [K16497]
- 113109735: protocadherin gamma-C5-like [K16497]
- 113044151: protocadherin-7-like [K16498]
- 113050949: protocadherin-9-like isoform X1 [K16498]
- 113051605: LOW QUALITY PROTEIN: protocadherin-7-like [K16498]
- 113054247: protocadherin-1-like isoform X1 [K16498]
- 113055405: protocadherin-20-like [K16498]
- 113055453: protocadherin-20-like [K16498]
- 113075403: protocadherin-1-like isoform X1 [K16498]
- 113075490: LOW QUALITY PROTEIN: protocadherin-11 X-linked-like [K16498]
- 113089635: protocadherin-20-like [K16498]
- pcdh9 (113090515): protocadherin-9-like isoform X1 [K16498]
- 113106098: protocadherin-7-like isoform X1 [K16498]
- 113106281: LOW QUALITY PROTEIN: protocadherin-7-like [K16498]
- 113109768: protocadherin-1-like [K16498]
- 113110798: protocadherin-20-like [K16498]
- 113113346: protocadherin-20-like [K16498]
- 113113580: protocadherin-20-like [K16498]
- 113113991: protocadherin-1-like isoform X1 [K16498]
- 113114240: protocadherin-11 X-linked-like isoform X1 [K16498]
- 113044315: protocadherin-18-like isoform X1 [K16499]
- 113044318: protocadherin-10-like isoform X1 [K16499]
- 113052909: protocadherin-8-like [K16499]
- 113052911: protocadherin-8-like [K16499]
- 113055387: protocadherin-17-like [K16499]
- 113067269: protocadherin beta-15-like [K16499]
- 113071299: protocadherin-10-like isoform X1 [K16499]
- 113075438: protocadherin-19-like isoform X1 [K16499]
- 113075457: protocadherin-18-like isoform X1 [K16499]
- 113100847: LOW QUALITY PROTEIN: protocadherin-18-like [K16499]
- 113105734: protocadherin-10-like isoform X1 [K16499]
- 113105776: protocadherin-18-like isoform X1 [K16499]
- pcdh8.2 (113108214): protocadherin-8-like [K16499]
- pcdh8.1 (113108215): protocadherin-8-like isoform X1 [K16499]
- 113109762: protocadherin-10-like [K16499]
- pcdh17 (113110819): protocadherin-17-like [K16499]
- 113113367: protocadherin-12-like [K16499]
- pcdh12 (113113490): protocadherin-12-like [K16499]
- 113113636: protocadherin beta-15-like [K16499]
- pcdh10b (113114035): protocadherin-10-like isoform X1 [K16499]
- pcdh19 (113114121): protocadherin-19-like isoform X1 [K16499]
- 113056339: protocadherin-15-like [K16500]
- 113092383: protocadherin-15-like [K16500]
- 113111945: protocadherin-15-like isoform X1 [K16500]
- 113112445: protocadherin-15-like isoform X1 [K16500]
- 113044166: protocadherin Fat 1-like isoform X1 [K16506]
- 113057816: protocadherin Fat 2-like [K16506]
- 113058724: protocadherin Fat 3-like isoform X1 [K16506]
- 113096465: LOW QUALITY PROTEIN: protocadherin Fat 3-like [K16506]
- 113105601: LOW QUALITY PROTEIN: protocadherin Fat 1-like [K16506]
- fat1b (113114200): protocadherin Fat 1-like [K16506]
- 113114262: protocadherin Fat 2-like [K16506]
- 113037731: protocadherin-16-like [K16507]
- dchs2 (113043954): protocadherin-23 [K16507]
- 113054314: LOW QUALITY PROTEIN: protocadherin-16-like [K16507]
- dchs1a (113058642): protocadherin-16-like isoform X1 [K16507]
- 113098273: protocadherin-16-like [K16507]
- dchs1b (113109840): protocadherin-16-like [K16507]
- 113114796: protocadherin-16-like [K16507]
- 113058634: protocadherin Fat 4-like isoform X1 [K16669]
- 113076232: protocadherin Fat 4-like [K16669]
- 113114357: protocadherin Fat 4-like [K16669]
- 113052122: LIM domain-containing protein ajuba-like [K16682]
- 113059815: LIM domain-containing protein 1-like [K16682]
- wtip (113061414): Wilms tumor protein 1-interacting protein homolog isoform X1 [K16682]
- ajuba (113105710): LIM domain-containing protein ajuba [K16682]
- limd1a (113116522): LIM domain-containing protein 1-like [K16682]
- wtip (113118094): Wilms tumor protein 1-interacting protein isoform X1 [K16682]
- 113038548: merlin-like [K16684]
- 113064177: merlin-like [K16684]
- nf2a (113068110): merlin [K16684]
- 113079981: merlin-like [K16684]
- wwc1 (113038363): protein KIBRA [K16685]
- sav1 (113056801): scaffold protein salvador [K16686]
- 113061663: transcriptional coactivator YAP1 isoform X1 [K16687]
- wwtr1 (113039722): WW domain-containing transcription regulator protein 1 [K16820]
- 113065212: WW domain-containing transcription regulator protein 1 [K16820]
- 113043997: actin-related protein 2-A [K17260]
- 113044098: actin-related protein 2-A-like [K17260]
- 113048427: actin-related protein 2-A [K17260]
- actr2b (113057272): actin-related protein 2-B [K17260]
- zgc:101810 (113096685): actin-related protein 2-B-like [K17260]
- 113113067: actin-related protein 2-B-like [K17260]
- 113056916: rho-associated protein kinase 2-like isoform X1 [K17388; EC 2.7.11.39]
- 113062980: rho-associated protein kinase 2-like isoform X1 [K17388; EC 2.7.11.39]
- 113112582: rho-associated protein kinase 2-like isoform X1 [K17388; EC 2.7.11.39]
- rock2b (113120805): LOW QUALITY PROTEIN: rho-associated protein kinase 2-like [K17388; EC 2.7.11.39]
- actr3b (113042169): actin-related protein 3B [K18584]
- actr3 (113052999): actin-related protein 3 [K18584]
- 113109201: actin-related protein 3-like [K18584]
- 113065080: leucine-rich repeat protein SHOC-2-like [K19613]
- ankrd6b (113073098): ankyrin repeat domain-containing protein 6-like isoform X1 [K21435]
- ankrd6a (113099655): ankyrin repeat domain-containing protein 6-like [K21435]
- 113055799: Usher syndrome type-1G protein-like [K21878]
- tmc7 (113038329): transmembrane channel-like protein 7 isoform X1 [K21988]
- tmc5 (113043288): transmembrane channel-like protein 5 [K21988]
- 113046963: transmembrane channel-like protein 5 isoform X1 [K21988]
- tmc6a (113047547): transmembrane channel-like protein 6 [K21988]
- tmc1 (113049884): transmembrane channel-like protein 1 [K21988]
- tmc2b (113049885): transmembrane channel-like protein 2-B [K21988]
- 113052015: transmembrane channel-like protein 3 [K21988]
- 113052426: transmembrane channel-like protein 3 [K21988]
- 113054519: transmembrane channel-like protein 6 [K21988]
- 113055562: transmembrane channel-like protein 7 [K21988]
- 113055563: transmembrane channel-like protein 6 isoform X1 [K21988]
- 113055659: transmembrane channel-like protein 7 [K21988]
- 113079774: transmembrane channel-like protein 7 isoform X1 [K21988]
- tmc2a (113083841): transmembrane channel-like protein 2-A [K21988]
- 113099624: transmembrane channel-like protein 7 [K21988]
- 113105684: transmembrane channel-like protein 3 [K21988]
- 113111266: transmembrane channel-like protein 6 [K21988]
- 113111271: transmembrane channel-like protein 7 [K21988]
- tmc4 (113116050): transmembrane channel-like protein 7 [K21988]
- 113040929: cadherin-4-like [K22658]
- cdh26.2 (113040932): cadherin-like protein 26 [K22658]
- cdh26.1 (113040933): cadherin-like protein 26 isoform X1 [K22658]
- 113055091: cadherin-like protein 26 [K22658]
- 113069386: cadherin-like protein 26 isoform X1 [K22658]
- 113071233: cadherin-like protein 26 [K22658]
- 113071236: protocadherin Fat 2-like [K22658]
- 113071239: cadherin-like protein 26 [K22658]
- 113071240: cadherin-like protein 26 [K22658]
- 113071241: cadherin-like protein 26 [K22658]
- 113041589: LIM domain and actin-binding protein 1-like isoform X1 [K23026]
- 113065678: LIM domain and actin-binding protein 1-like [K23026]
- lima1b (113069234): LIM domain and actin-binding protein 1-like isoform X1 [K23026]
- cib2 (113043407): calcium and integrin-binding family member 2-like isoform X1 [K23837]
- 113066998: calcium and integrin-binding family member 2-like isoform X1 [K23837]
- lhfpl3 (113048210): LHFPL tetraspan subfamily member 3 protein [K23893]
- lhfpl2b (113049622): LHFPL tetraspan subfamily member 2a protein-like [K23893]
- 113049901: LHFPL tetraspan subfamily member 3 protein-like isoform X1 [K23893]
- 113054395: LHFPL tetraspan subfamily member 6 protein-like [K23893]
- 113055629: LHFPL tetraspan subfamily member 5 protein-like [K23893]
- 113061829: LHFPL tetraspan subfamily member 3 protein-like [K23893]
- lhfpl5b (113076479): LHFPL tetraspan subfamily member 5 protein-like [K23893]
- 113080124: LHFPL tetraspan subfamily member 3 protein-like [K23893]
- 113080405: LHFPL tetraspan subfamily member 2a protein-like [K23893]
- lhfpl2a (113080758): LHFPL tetraspan subfamily member 2a protein [K23893]
- 113081330: LHFPL tetraspan subfamily member 3 protein-like [K23893]
- lhfpl4a (113097355): LHFPL tetraspan subfamily member 3 protein-like [K23893]
- lhfpl6 (113109914): LHFPL tetraspan subfamily member 6 protein [K23893]
- 113115249: LHFPL tetraspan subfamily member 6 protein-like isoform X1 [K23893]
- tmie (113046125): uncharacterized protein LOC113046125 [K23907]
- 113111212: transmembrane inner ear expressed protein-like isoform X1 [K23907]
